Organism: Emcibacter nanhaiensis. Proteins placed by automatic annotation (unreviewed entries).

Sub-pathway: L-leucine from 3-methyl-2-oxobutanoate
Step 1 of 4: 2-isopropylmalate synthase (EC 2.3.3.13). Genes: leuA (FIV46_15805, A0A501PC49)
  3-methyl-2-oxobutanoate + acetyl-CoA + H2O = (2S)-2-isopropylmalate + CoA + H(+) [RHEA:21524]
Step 2 of 4: 3-isopropylmalate dehydratase (EC 4.2.1.33). Genes: leuC (FIV46_05125, A0A501PMD4), leuD (FIV46_05130, A0A501PNN9)
  (2R,3S)-3-isopropylmalate = (2S)-2-isopropylmalate [RHEA:32287]
Step 3 of 4: 3-isopropylmalate dehydrogenase (EC 1.1.1.85). Genes: leuB (FIV46_05135, A0A501PMS0)
  (2R,3S)-3-isopropylmalate + NAD(+) = 4-methyl-2-oxopentanoate + CO2 + NADH [RHEA:32271]
Step 4 of 4: branched-chain-amino-acid transaminase (EC 2.6.1.42). Genes: ilvE (FIV46_11555, A0A501PG56)
  L-valine + 2-oxoglutarate = 3-methyl-2-oxobutanoate + L-glutamate [RHEA:24813]
  L-isoleucine + 2-oxoglutarate = (S)-3-methyl-2-oxopentanoate + L-glutamate [RHEA:24801]
  L-leucine + 2-oxoglutarate = 4-methyl-2-oxopentanoate + L-glutamate [RHEA:18321]

Pathway: L-leucine biosynthesis (amino-acid biosynthesis) in Emcibacter nanhaiensis.
